Glyoxylate cycle in Saccharopolyspora karakumensis

Class: Carbohydrate metabolism. Proteins placed by automatic annotation (unreviewed entries).

Sub-pathway: (S)-malate from isocitrate
Step 2 of 2: malate synthase (EC 2.3.3.9). Genes: aceB (E1202_10790, A0A4R5BRW2)
  glyoxylate + acetyl-CoA + H2O = (S)-malate + CoA + H(+) [RHEA:18181]
